XMP biosynthesis via de novo pathway in Aureobasidium subglaciale EXF-2481

Class: Purine metabolism. Proteins placed by automatic annotation (unreviewed entries).

Sub-pathway: XMP from IMP
Step 1 of 1: IMP dehydrogenase (EC 1.1.1.205). Genes: AUEXF2481DRAFT_46322 (A0A074YHA0)
  IMP + NAD(+) + H2O = XMP + NADH + H(+) [RHEA:11708]
